L-tryptophan degradation via kynurenine pathway in Actinomadura montaniterrae

Class: Amino-acid degradation. Proteins placed by automatic annotation (unreviewed entries).

Sub-pathway: L-kynurenine from L-tryptophan
Step 1 of 2: tryptophan 2,3-dioxygenase (EC 1.13.11.11). Genes: kynA (F9B16_42170, A0A6L3VHV6)
  L-tryptophan + O2 = N-formyl-L-kynurenine [RHEA:24536]
